Organism: Mus musculus (translated from human by orthology)

Regulation collected from pathway and interaction resources:
- Efna1 (Ephrin-A1) activates [this gene product] [CellCall, CellChatDB, CellPhoneDB, CellTalkDB, DLRP, EMBRACE, Fantom5, HPMR, HPRD, ICELLNET, Ramilowski2015, SIGNOR, SPIKE, STRING, SignaLink3, Wang, connectomeDB2020, iTALK; PMID 93308638755474, 15114347, 8755474, 9330863, 24003208, 11114742, 9576626, 16189514, 23331499]
- Efna3 (Ephrin-A3) activates [this gene product] [CellCall, CellChatDB, CellPhoneDB, CellTalkDB, DLRP, EMBRACE, Fantom5, HPMR, HPRD, ICELLNET, Ramilowski2015, SIGNOR, SignaLink3, Wang, connectomeDB2020, iTALK; PMID 933086310366629, 15114347, 10366629, 9330863, 24003208, 11114742, 23331499, 9576626]
- Efna5 (Ephrin-A5) activates [this gene product] [BioGRID, CellCall, CellChatDB, CellPhoneDB, CellTalkDB, DLRP, EMBRACE, Fantom5, HPRD, ICELLNET, Ramilowski2015, STRING, SignaLink3, Wang, connectomeDB2020, iTALK; PMID 10366629, 15114347, 24003208, 11114742, 18988627, 23331499, 9576626]
- Efna2 (Ephrin-A2) activates [this gene product] [CellCall, CellChatDB, CellPhoneDB, CellTalkDB, DLRP, EMBRACE, Fantom5, HPMR, ICELLNET, Ramilowski2015, SIGNOR, STRING, SignaLink3, Wang, connectomeDB2020, iTALK; PMID 9330863, 15114347, 24003208, 11114742, 23331499, 9576626]
- Efna4 (Ephrin-A4) activates [this gene product] [CellCall, CellChatDB, CellPhoneDB, CellTalkDB, DLRP, EMBRACE, Fantom5, HPRD, ICELLNET, Ramilowski2015, SignaLink3, connectomeDB2020, iTALK; PMID 8755474, 15114347, 24003208, 11114742, 23331499, 9576626]
- Wnt5a (Protein Wnt-5a) acts on [this gene product] [CellTalkDB; PMID 32103204]
- Hoxa13 (Homeobox protein Hox-A13) induces transcription of [this gene product] [ExTRI, SIGNOR; PMID 16314414, 17304517, 21829694]
- Gata3 (Trans-acting T-cell-specific transcription factor GATA-3) induces transcription of [this gene product] [DoRothEA-A, HTRI, HTRIdb, PAZAR, DoRothEA confidence A; PMID 19559773]
- Gsc (Homeobox protein goosecoid) represses transcription of [this gene product] [SIGNOR; PMID 9417125]
- Hoxd13 (Homeobox protein Hox-D13) induces transcription of [this gene product] [ExTRI, SIGNOR; PMID 16314414]
- Msx2 (Homeobox protein MSX-2) induces transcription of [this gene product] [ExTRI, NTNU.Curated; PMID 23425387]
- Binding partners, no direction known: Epha2 [HINT, IntAct; PMID 22036564, 33961781, 35384245]

Target: Epha7
Identifier: Q61772
Protein name: Ephrin type-A receptor 7